A KEGG organism pathway
Organism: Alkalibacterium sp. f15 (Prokaryotes > Bacteria > Bacilli > Alkalibacterium)
The steps and any description are KEGG's general ones. This genome's genes are matched to them by orthology.
Only part of this genome's gene assignments is listed here.

Reactions
* Adenylyl-[sulfur-carrier protein] => Thiocarboxy-[sulfur-carrier protein]. [Enzyme]-S-sulfanylcysteine + Adenylyl-[sulfur-carrier protein] + Reduced acceptor <=> AMP + Thiocarboxy-[sulfur-carrier protein] + [Enzyme]-cysteine + Acceptor (R07461, EC 2.8.1.4). Catalysed by tRNA uracil 4-sulfurtransferase: thiI (ACO1PF_01680).

Name of this pathway: Thiamine metabolism - Alkalibacterium sp. f15
KEGG pathway alkf00730
Class: Metabolism > Metabolism of cofactors and vitamins
